Protein modification > glycosylation > N-linked glycosylation > dolichol-phosphate-linked oligosaccharide precursor assembly > ALG13-ALG14 UDP-N-acetylglucosamine transferase heterodimer
Magnolia biondii, MapMan bin assignment (PLAZA 5.0)

Identifier: 18.1.1.4.2
Parent bin: Protein modification > glycosylation > N-linked glycosylation > dolichol-phosphate-linked oligosaccharide precursor assembly
Child terms with annotated genes: Protein modification > glycosylation > N-linked glycosylation > dolichol-phosphate-linked oligosaccharide precursor assembly > ALG13-ALG14 UDP-N-acetylglucosamine transferase heterodimer > catalytic component ALG13 (1); Protein modification > glycosylation > N-linked glycosylation > dolichol-phosphate-linked oligosaccharide precursor assembly > ALG13-ALG14 UDP-N-acetylglucosamine transferase heterodimer > membrane-anchor component ALG14 (1)

Protein modification > glycosylation > N-linked glycosylation > dolichol-phosphate-linked oligosaccharide precursor assembly > ALG13-ALG14 UDP-N-acetylglucosamine transferase heterodimer > catalytic component ALG13 (1):
MBI16_g00840_MAGBIO

Protein modification > glycosylation > N-linked glycosylation > dolichol-phosphate-linked oligosaccharide precursor assembly > ALG13-ALG14 UDP-N-acetylglucosamine transferase heterodimer > membrane-anchor component ALG14 (1):
- MBI04_g03335_MAGBIO
